A KEGG organism pathway
Organism: Amycolatopsis mongoliensis (Prokaryotes > Bacteria > Actinomycetota > Amycolatopsis)
Derived from the reference map by orthology, which does not show that the pathway is active here.

Reaction sequence 1:
(1) D-Fructose 6-phosphate <=> D-Mannose 6-phosphate. D-Mannose 6-phosphate <=> D-Fructose 6-phosphate (R00772, EC 5.3.1.8). Catalysed by mannose-6-phosphate isomerase: QRX60_02850, manA (QRX60_19375).
(2) D-Mannose 6-phosphate <=> D-Mannose 1-phosphate (R01818, EC 5.4.2.8). Catalysed by phosphomannomutase: QRX60_06755, QRX60_19360.
(3) D-Mannose 1-phosphate => GDP-mannose. GTP + D-Mannose 1-phosphate <=> Diphosphate + GDP-mannose (R00885, EC 2.7.7.13). Catalysed by mannose-1-phosphate guanylyltransferase: QRX60_06215.

Further reactions:
  GDP-mannose => GDP-4-dehydro-6-deoxy-D-mannose. GDP-mannose <=> GDP-4-dehydro-6-deoxy-D-mannose + H2O (R00888, EC 4.2.1.47). Catalysed by GDPmannose 4,6-dehydratase: gmd (QRX60_10900).
  D-Fructose => D-Fructose 6-phosphate. ATP + D-Fructose <=> ADP + D-Fructose 6-phosphate (R00760, EC 2.7.1.4). Catalysed by fructokinase: QRX60_16555.
  D-Fructose 6-phosphate => D-Fructose 1,6-bisphosphate. ATP + D-Fructose 6-phosphate <=> ADP + D-Fructose 1,6-bisphosphate (R00756, EC 2.7.1.11). Catalysed by ATP-dependent phosphofructokinase / diphosphate-dependent phosphofructokinase: QRX60_26035.
  D-Fructose 1,6-bisphosphate => D-Fructose 6-phosphate. D-Fructose 1,6-bisphosphate + H2O <=> D-Fructose 6-phosphate + Orthophosphate (R00762, EC 3.1.3.11). Catalysed by fructose-1,6-bisphosphatase II: glpX (QRX60_19145).
  D-Fructose 6-phosphate <=> D-Fructose 1,6-bisphosphate. Diphosphate + D-Fructose 6-phosphate <=> Orthophosphate + D-Fructose 1,6-bisphosphate (R00764, EC 2.7.1.90). Catalysed by ATP-dependent phosphofructokinase / diphosphate-dependent phosphofructokinase: QRX60_26035.
  D-Fructose 1,6-bisphosphate <=> D-Glyceraldehyde 3-phosphate. D-Fructose 1,6-bisphosphate <=> Glycerone phosphate + D-Glyceraldehyde 3-phosphate (R01068, EC 4.1.2.13). Catalysed by fructose-bisphosphate aldolase, class II: fbaA (QRX60_12865), QRX60_21215; fructose-bisphosphate aldolase, class I: QRX60_41525.
  D-Glyceraldehyde 3-phosphate <=> Glycerone phosphate (R01015, EC 5.3.1.1). Catalysed by triosephosphate isomerase (TIM): tpiA (QRX60_27900).
  D-Fructose 1-phosphate <=> Glycerone phosphate + D-Glyceraldehyde (R02568, EC 4.1.2.13). Catalysed by fructose-bisphosphate aldolase, class II: fbaA, QRX60_21215; fructose-bisphosphate aldolase, class I: QRX60_41525.
  D-Fructose 1-phosphate => D-Fructose 1,6-bisphosphate. ATP + D-Fructose 1-phosphate <=> ADP + D-Fructose 1,6-bisphosphate (R13203, EC 2.7.1.56). Catalysed by 1-phosphofructokinase: pfkB (QRX60_36700).
  D-Fructose => D-Fructose 1-phosphate. Protein N(pi)-phospho-L-histidine + D-Fructose <=> Protein histidine + D-Fructose 1-phosphate (R03232, EC 2.7.1.202). Catalysed by fructose PTS system EIIA component: QRX60_36695; fructose PTS system EIIBC or EIIC component: QRX60_36690.
  D-Mannose => D-Mannose 6-phosphate. Protein N(pi)-phospho-L-histidine + D-Mannose <=> Protein histidine + D-Mannose 6-phosphate (R02630, EC 2.7.1.191). Catalysed by mannose PTS system EIIA component: QRX60_04280.
  GDP-mannose => GDP-D-mannuronate. GDP-mannose + H2O + 2 NAD+ <=> GDP-D-mannuronate + 2 NADH + 2 H+ (R00880, EC 1.1.1.132). Catalysed by GDP-mannose 6-dehydrogenase: QRX60_08495.
  Fructan => D-Fructose. Fructan(n+1) + H2O <=> D-Fructose + Fructan(n) (R00879, EC 3.2.1.80). Catalysed by fructan beta-fructosidase: QRX60_31205.
  L-Rhamnose <=> L-Rhamnulose (R02437, EC 5.3.1.14). Catalysed by L-rhamnose isomerase / sugar isomerase: rhaI (QRX60_37050).
  L-Rhamnulose => L-Rhamnulose 1-phosphate. ATP + L-Rhamnulose <=> ADP + L-Rhamnulose 1-phosphate (R03014, EC 2.7.1.5). Catalysed by rhamnulokinase: QRX60_37065.
  D-Sorbitol <=> D-Fructose. D-Sorbitol + NAD+ <=> D-Fructose + NADH + H+ (R00875, EC 1.1.1.14). Catalysed by L-iditol 2-dehydrogenase: QRX60_43800.
  alpha-D-Glucose <=> D-Fructose (R00878, EC 5.3.1.5). Catalysed by xylose isomerase: xylA (QRX60_50615).
  D-Sorbitol => alpha-D-Glucose. D-Sorbitol + Oxygen <=> alpha-D-Glucose + Hydrogen peroxide (R11620, EC 1.1.3.41). Catalysed by alditol oxidase: QRX60_36325.
  L-Fuculose 1-phosphate => (S)-Lactaldehyde + Glycerone phosphate. L-Fuculose 1-phosphate <=> Glycerone phosphate + (S)-Lactaldehyde (R02262, EC 4.1.2.17). Catalysed by L-fuculose-phosphate aldolase: QRX60_14915, QRX60_34420.
  D-Allose 6-phosphate <=> D-Allulose 6-phosphate (R09030, EC 5.3.1.6). Catalysed by ribose 5-phosphate isomerase B: QRX60_50805.
  L-Fucose => L-Fucono-1,5-lactone. L-Fucose + NAD+ <=> L-Fucono-1,5-lactone + NADH + H+ (R08926, EC 1.1.1.122). Catalysed by D-threo-aldose 1-dehydrogenase: QRX60_01505.
  L-Fucono-1,5-lactone => L-Fuconate. L-Fucono-1,5-lactone + H2O <=> L-Fuconate (R10689, EC 3.1.1.120). Catalysed by L-fucono-1,5-lactonase: QRX60_01500.
  L-Fuconate => 2-Dehydro-3-deoxy-L-fuconate. L-Fuconate <=> 2-Dehydro-3-deoxy-L-fuconate + H2O (R03688, EC 4.2.1.68). Catalysed by L-fuconate dehydratase: QRX60_01540.
  D-Mannitol 1-phosphate <=> Mannitol. D-Mannitol 1-phosphate + H2O <=> Mannitol + Orthophosphate (R02167, EC 3.1.3.22). Catalysed by mannitol-1-/sugar-/sorbitol-6-phosphatase: QRX60_25745.

This pathway is Fructose and mannose metabolism - Amycolatopsis mongoliensis.
KEGG pathway amog00051
Class: Metabolism > Carbohydrate metabolism

Modules complete in this genome:
  GDP-Man biosynthesis, Fru-6P => GDP-Man (M01000)
